Pathway: Lipoic acid metabolism - Erysipelothrix piscisicarius
KEGG pathway eri00785
Organism: Erysipelothrix piscisicarius (Prokaryotes > Bacteria > other Bacillota > Erysipelothrix)
The steps and any description are KEGG's general ones. This genome's genes are matched to them by orthology.
Class: Metabolism > Metabolism of cofactors and vitamins

Pyruvate oxidation, pyruvate => acetyl-CoA (module M00307, complete in this genome):
(1) Pyruvate + Thiamin diphosphate => 2-(alpha-Hydroxyethyl)thiamine diphosphate. Pyruvate + Thiamin diphosphate <=> 2-(alpha-Hydroxyethyl)thiamine diphosphate + CO2 (R00014, EC 1.2.4.1). Catalysed by pyruvate dehydrogenase E1 component subunit alpha: pdhA (EEI45_07735); pyruvate dehydrogenase E1 component subunit beta: EEI45_07730, EEI45_02750.
(2) 2-(alpha-Hydroxyethyl)thiamine diphosphate + Enzyme N6-(lipoyl)lysine <=> [Dihydrolipoyllysine-residue acetyltransferase] S-acetyldihydrolipoyllysine + Thiamin diphosphate (R03270, EC 1.2.4.1). Catalysed by pyruvate dehydrogenase E1 component subunit alpha: pdhA; pyruvate dehydrogenase E1 component subunit beta: EEI45_07730, EEI45_02750.
(3) [Dihydrolipoyllysine-residue acetyltransferase] S-acetyldihydrolipoyllysine => Acetyl-CoA + Enzyme N6-(dihydrolipoyl)lysine. Acetyl-CoA + Enzyme N6-(dihydrolipoyl)lysine <=> CoA + [Dihydrolipoyllysine-residue acetyltransferase] S-acetyldihydrolipoyllysine (R02569, EC 2.3.1.12). Catalysed by pyruvate dehydrogenase E2 component (dihydrolipoyllysine-residue acetyltransferase): EEI45_07725.
- Alternative to steps 1-3: Pyruvate => Acetyl-CoA. Pyruvate + CoA + NAD+ <=> Acetyl-CoA + CO2 + NADH + H+ (R00209, EC 1.2.1.104). Catalysed by pyruvate dehydrogenase E1 component subunit alpha: pdhA; pyruvate dehydrogenase E1 component subunit beta: EEI45_07730, EEI45_02750; dihydrolipoyl dehydrogenase: lpdA (EEI45_07720); pyruvate dehydrogenase E2 component (dihydrolipoyllysine-residue acetyltransferase): EEI45_07725.
(4) Enzyme N6-(dihydrolipoyl)lysine <=> Enzyme N6-(lipoyl)lysine. Enzyme N6-(dihydrolipoyl)lysine + NAD+ <=> Enzyme N6-(lipoyl)lysine + NADH + H+ (R07618, EC 1.8.1.4). Catalysed by dihydrolipoyl dehydrogenase: lpdA.

Further reactions:
- Dihydrolipoylprotein <=> Lipoylprotein. Dihydrolipoylprotein + NAD+ <=> Lipoylprotein + NADH + H+ (R03815, EC 1.8.1.4). Catalysed by dihydrolipoyl dehydrogenase: lpdA.
- (R)-Lipoate => Lipoyl-AMP. ATP + (R)-Lipoate <=> Diphosphate + Lipoyl-AMP (R07770, EC 6.3.1.20). Catalysed by lipoate---protein ligase: EEI45_07740.
- Octanoic acid => [Lipoyl-carrier protein E2]-N6-octanoyl-L-lysine. ATP + Octanoic acid + Lipoyl-carrier protein E2 <=> [Lipoyl-carrier protein E2]-N6-octanoyl-L-lysine + AMP + Diphosphate (R12429, EC 6.3.1.20). Catalysed by lipoate---protein ligase: EEI45_07740.
- (R)-Lipoate => Lipoylprotein. ATP + (R)-Lipoate + Glycine cleavage system H <=> Lipoylprotein + AMP + Diphosphate (R12433, EC 6.3.1.20). Catalysed by lipoate---protein ligase: EEI45_07740.
- Dihydrolipoate => Dihydrolipoyl-AMP. ATP + Dihydrolipoate <=> Dihydrolipoyl-AMP + Diphosphate (R12434). Catalysed by lipoate---protein ligase: EEI45_07740.
- (R)-Lipoate => Enzyme N6-(lipoyl)lysine. ATP + (R)-Lipoate + Lipoyl-carrier protein E2 <=> Enzyme N6-(lipoyl)lysine + AMP + Diphosphate (R12449, EC 6.3.1.20). Catalysed by lipoate---protein ligase: EEI45_07740.

Modules complete in this genome:
- Pyruvate oxidation, pyruvate => acetyl-CoA (M00307)
